Path2Models BMID000000142439: Butanoate metabolism
Organism: Pseudomonas poae RE*1-1-14
21 reactions and 34 genes.
The model assigns no subsystems; reactions are grouped by the KEGG pathway of their KEGG reaction, so a group may be only a fragment of its pathway. Arrows are two-way because the pipeline did not curate directions.

1. Butanoyl-CoA:oxygen 2-oxidoreductase, EC 1.3.3.6, 1.3.8.1, 1.3.8.7, 1.3.99.-, 1.3.99.2, 1.3.99.3
   H(+) + crotonoyl-CoA(4-) + FADH2 ⇌ H(+) + butanoyl-CoA + FAD  (intracellular)
   Genes: H045_RS05510 or H045_RS10105

2. Butanoyl-CoA:(acceptor) 2,3-oxidoreductase, EC 1.3.1.44, 1.3.8.1, 1.3.99.2
   H(+) + NADH(2-) + crotonoyl-CoA(4-) ⇌ butanoyl-CoA + NAD(+)  (intracellular)
   Genes: H045_RS05510 or H045_RS10105

3. (S)-3-Hydroxybutanoyl-CoA:NAD+ oxidoreductase, EC 1.1.1.157, 1.1.1.211, 1.1.1.35
   H(+) + NADH(2-) + acetoacetyl-CoA(4-) ⇌ (S)-3-hydroxybutanoyl-CoA(4-) + NAD(+)  (intracellular)
   Genes: fadB or H045_RS04705 or H045_RS18720

4. (S)-3-Hydroxybutanoyl-CoA hydro-lyase, EC 4.2.1.-, 4.2.1.116, 4.2.1.17, 4.2.1.55
   H2O + crotonoyl-CoA(4-) ⇌ (S)-3-hydroxybutanoyl-CoA(4-)  (intracellular)
   Genes: fadB or H045_RS08605 or H045_RS09865 or H045_RS14290

5. (S)-3-Hydroxybutanoyl-CoA 3-epimerase, EC 5.1.2.3
   (R)-3-hydroxybutanoyl-CoA(4-) ⇌ (S)-3-hydroxybutanoyl-CoA(4-)  (intracellular)
   Genes: fadB

6. (S)-3-Hydroxybutanoyl-CoA:NADP+ oxidoreductase, EC 1.1.1.157, 1.1.1.35
   H(+) + acetoacetyl-CoA(4-) + NADPH ⇌ (S)-3-hydroxybutanoyl-CoA(4-) + NADP(+)  (intracellular)
   Genes: H045_RS04705 or H045_RS18720 or fadB

7. Succinate-semialdehyde:NADP+ oxidoreductase, EC 1.2.1.16, 1.2.1.79
   2 H(+) + succinate(2-) + NADPH ⇌ 4-oxobutanoate + H2O + NADP(+)  (intracellular)
   Genes: H045_RS07955 or H045_RS13745

8. Succinate-semialdehyde:NAD+ oxidoreductase, EC 1.2.1.16, 1.2.1.24
   2 H(+) + NADH(2-) + succinate(2-) ⇌ 4-oxobutanoate + H2O + NAD(+)  (intracellular)
   Genes: H045_RS07955 or H045_RS13745

9. (R)-3-Hydroxybutanoate:NAD+ oxidoreductase, EC 1.1.1.30
   (R)-3-hydroxybutanoate + NAD(+) ⇌ H(+) + NADH(2-) + acetoacetate  (intracellular)
   Genes: H045_RS10175

10. (S)-3-hydroxy-3-methylglutaryl-CoA acetoacetate-lyase (acetyl-CoA-forming), EC 4.1.3.4
   acetoacetate + acetyl-CoA(4-) ⇌ (3S)-3-hydroxy-3-methylglutaryl-CoA(5-)  (intracellular)
   Genes: H045_RS11450

11. succinyl-CoA:acetoacetate CoA-transferase, EC 2.8.3.5
   acetoacetate + succinyl-CoA(5-) ⇌ acetoacetyl-CoA(4-) + succinate(2-)  (intracellular)
   Genes: H045_RS06280 or H045_RS06285

12. Acetyl-CoA:acetyl-CoA C-acetyltransferase, EC 2.3.1.16, 2.3.1.9
   CoA + acetoacetyl-CoA(4-) ⇌ 2 acetyl-CoA(4-)  (intracellular)
   Genes: H045_RS06275 or H045_RS08595 or H045_RS10090 or H045_RS12540 or H045_RS24000

13. (E)-Glutaconate CoA-transferase, EC 2.8.3.12
   H(+) + 2-hydroxyglutarate(2-) + acetyl-CoA(4-) ⇌ acetate + 2-Hydroxyglutaryl-CoA  (intracellular)
   Genes: H045_RS03555 or H045_RS03560

14. Acetyl-CoA:formate C-acetyltransferase, EC 1.97.1.4, 2.3.1.54
   CoA + pyruvate ⇌ acetyl-CoA(4-) + formate  (intracellular)
   Genes: lpdA or lpdA or aceF or aceE

15. pyruvate:ferredoxin 2-oxidoreductase (CoA-acetylating), EC 1.2.7.-, 1.2.7.1
   H(+) + CO(2) + reduced ferredoxin + acetyl-CoA(4-) ⇌ CoA + oxidized ferredoxin + pyruvate  (intracellular)
   Genes: lpdA or lpdA or aceF or aceE

16. pyruvate:pyruvate acetaldehydetransferase (decarboxylating), EC 2.2.1.6, 4.1.3.18
   H(+) + 2 pyruvate ⇌ CO(2) + 2-acetyllactate  (intracellular)
   Genes: H045_RS07735 or ilvN or H045_RS16645

17. (R)-Malate:NAD+ oxidoreductase (decarboxylating), EC 1.1.1.83
   (R)-malate(2-) + NAD(+) ⇌ NADH(2-) + CO(2) + pyruvate  (intracellular)
   Genes: H045_RS07935

18. 4-aminobutyrate transaminase (pyruvate dependent), EC 2.6.1.-, 2.6.1.96
   4-oxobutanoate + L-alanine zwitterion ⇌ 4-aminobutanoate + pyruvate  (intracellular)
   Genes: H045_RS07695

19. 4-aminobutanoate:2-oxoglutarate aminotransferase, EC 2.6.1.19
   4-oxobutanoate + L-glutamate ⇌ 4-aminobutanoate + 2-oxoglutarate  (intracellular)
   Genes: H045_RS07695

20. Succinate:ubiquinone oxidoreductase, EC 1.3.5.1
   succinate(2-) + Ubiquinone ⇌ Ubiquinol + fumarate(2-)  (intracellular)
   Genes: sdhC or sdhD or sdhA or H045_RS05260

21. R04254, EC 2.3.1.-
   CoA + poly(3-hydroxybutyrate) ⇌ (R)-3-hydroxybutanoyl-CoA(4-)  (intracellular)
   Genes: phaC

Genes: H045_RS05510, H045_RS10105, fadB, H045_RS04705, H045_RS18720, H045_RS08605, H045_RS09865, H045_RS14290, H045_RS06275, H045_RS08595, H045_RS10090, H045_RS12540, H045_RS24000, H045_RS11450, H045_RS10175, H045_RS06280, H045_RS06285, H045_RS07955, H045_RS13745, H045_RS07695, H045_RS07735, ilvN, H045_RS16645, phaC, H045_RS07935, H045_RS03555, H045_RS03560, lpdA, aceF, aceE, sdhC, sdhD, sdhA, H045_RS05260